Membrane Lipid Metabolism in Pelobacter seleniigenes DSM 18267
Subsystem of EMBL GEMs Pelobacter seleniigenes DSM 18267, a genome-scale metabolic model of Pelobacter seleniigenes DSM 18267. It holds 51 reactions and 28 genes.
The model file names no subsystems; reactions are grouped by the subsystem or pathway that their identifiers have in BiGG, VMH, KEGG or MetaCyc, so a group may be only a fragment of its pathway.

1. Acyl-CoA dehydrogenase (butanoyl-CoA), EC 1.3.99.3
   Butanoyl-CoA + FAD <=> Crotonoyl-CoA + FADH2  (cytosol)
   Genes: WP_029912052.1 or WP_029915963.1

2. 3-hydroxyacyl-CoA dehydratase (3-hydroxybutanoyl-CoA), EC 4.2.1.55
   (S)-3-Hydroxybutanoyl-CoA <=> Crotonoyl-CoA + H2O  (cytosol)
   Genes: WP_029909619.1 or WP_029918201.1 or WP_051689753.1 or WP_051689755.1

3. Acyl-CoA dehydrogenase (hexanoyl-CoA), EC 1.3.99.3
   FAD + Hexanoyl-CoA (n-C6:0CoA) <=> FADH2 + Trans-Hex-2-enoyl-CoA  (cytosol)
   Genes: WP_029912052.1 or WP_029915963.1

4. 3-hydroxyacyl-CoA dehydratase (3-hydroxyhexanoyl-CoA), EC 4.2.1.74
   (S)-3-Hydroxyhexanoyl-CoA <=> H2O + Trans-Hex-2-enoyl-CoA  (cytosol)
   Genes: WP_029909619.1 or WP_029918201.1 or WP_051689753.1 or WP_051689755.1

5. Acyl-CoA dehydrogenase (octanoyl-CoA), EC 1.3.99.3
   FAD + Octanoyl-CoA (n-C8:0CoA) <=> FADH2 + Trans-Oct-2-enoyl-CoA  (cytosol)
   Genes: WP_029912052.1 or WP_029915963.1

6. 3-hydroxyacyl-CoA dehydratase (3-hydroxyoctanoyl-CoA), EC 4.2.1.74
   (S)-3-Hydroxyoctanoyl-CoA <=> H2O + Trans-Oct-2-enoyl-CoA  (cytosol)
   Genes: WP_029909619.1 or WP_029918201.1 or WP_051689753.1 or WP_051689755.1

7. Acyl-CoA dehydrogenase (dodecanoyl-CoA), EC 1.3.99.3
   Dodecanoyl-CoA (n-C12:0CoA) + FAD => Trans-Dodec-2-enoyl-CoA + FADH2  (cytosol)
   Genes: WP_029912052.1 or WP_029915963.1

8. 3-hydroxyacyl-CoA dehydratase (3-hydroxydodecanoyl-CoA), EC 4.2.1.74
   (S)-3-Hydroxydodecanoyl-CoA <=> Trans-Dodec-2-enoyl-CoA + H2O  (cytosol)
   Genes: WP_029909619.1 or WP_029918201.1 or WP_051689753.1 or WP_051689755.1

9. Acyl-CoA dehydrogenase (tetradecanoyl-CoA), EC 1.3.99.3
   FAD + Tetradecanoyl-CoA (n-C14:0CoA) <=> FADH2 + Trans-Tetradec-2-enoyl-CoA  (cytosol)
   Genes: WP_029912052.1 or WP_029915963.1

10. 3-cis-2-trans-enoyl-CoA isomerase, EC 5.3.3.8
   Tetradecenoyl-CoA (n-C14:1CoA) <=> Trans-Tetradec-2-enoyl-CoA  (cytosol)
   Genes: WP_029909619.1 or WP_029915247.1 or WP_029918201.1 or WP_051689753.1

11. 3-hydroxyacyl-CoA dehydratase (3-hydroxytetradecanoyl-CoA), EC 4.2.1.74
   (S)-3-Hydroxytetradecanoyl-CoA <=> H2O + Trans-Tetradec-2-enoyl-CoA  (cytosol)
   Genes: WP_029909619.1 or WP_029918201.1 or WP_051689753.1 or WP_051689755.1

12. Acyl-CoA dehydrogenase (octadecanoyl-CoA)
   FAD + Stearoyl-CoA (n-C18:0CoA) <=> FADH2 + Trans-Octadec-2-enoyl-CoA  (cytosol)
   Genes: WP_029912052.1 or WP_029915963.1

13. 3-cis-2-trans-enoyl-CoA isomerase, EC 5.3.3.8
   Octadecenoyl-CoA (n-C18:1CoA) <=> Trans-Octadec-2-enoyl-CoA  (cytosol)
   Genes: WP_029909619.1 or WP_029915247.1 or WP_029918201.1 or WP_051689753.1

14. 3-hydroxyacyl-CoA dehydratase (3-hydroxyoctadecanoyl-CoA), EC 4.2.1.134
   (S)-3-Hydroxyoctadecanoyl-CoA <=> H2O + Trans-Octadec-2-enoyl-CoA  (cytosol)
   Genes: WP_029909619.1 or WP_029918201.1 or WP_051689753.1 or WP_051689755.1

15. 3-cis-2-trans-enoyl-CoA isomerase, EC 5.3.3.8
   Hexadecenoyl-CoA (n-C16:1CoA) <=> Trans-Hexadec-2-enoyl-CoA  (cytosol)
   Genes: WP_029909619.1 or WP_029915247.1 or WP_029918201.1 or WP_051689753.1

16. Acyl-CoA dehydrogenase (hexadecanoyl-CoA), EC 1.3.99.3
   FAD + Palmitoyl-CoA (n-C16:0CoA) <=> FADH2 + Trans-Hexadec-2-enoyl-CoA  (cytosol)
   Genes: WP_029912052.1 or WP_029915963.1

17. 3-hydroxyacyl-CoA dehydratase (3-hydroxyhexadecanoyl-CoA), EC 4.2.1.74
   (S)-3-Hydroxyhexadecanoyl-CoA <=> H2O + Trans-Hexadec-2-enoyl-CoA  (cytosol)
   Genes: WP_029909619.1 or WP_029918201.1 or WP_051689753.1 or WP_051689755.1

18. Acetyl-CoA C-acetyltransferase, EC 2.3.1.9
   2 Acetyl-CoA <=> Acetoacetyl-CoA + CoA  (cytosol)
   Genes: WP_029912042.1 or WP_029913472.1 or WP_029914533.1 or WP_029916292.1 or WP_029916348.1 or WP_051689756.1

19. 3-hydroxyacyl-CoA dehydrogenase (acetoacetyl-CoA), EC 1.1.1.35
   Acetoacetyl-CoA + H+ + NADH <=> (S)-3-Hydroxybutanoyl-CoA + NAD+  (cytosol)
   Genes: WP_029912054.1 or WP_051689753.1 or WP_051689755.1 or WP_084167451.1

20. 3-hydroxyacyl-CoA dehydrogenase (acetoacetyl-CoA), EC 1.1.1.35
   (S)-3-Hydroxybutanoyl-CoA + NAD+ => Acetoacetyl-CoA + H+ + NADH  (cytosol)
   Genes: WP_029915247.1 or WP_051689753.1 or WP_051689755.1

21. 3-ketoacyl-CoA thiolase, EC 2.3.1.9
   Acetoacetyl-CoA + CoA => 2 Acetyl-CoA  (cytosol)
   Genes: WP_051689756.1

22. Acetyl-CoA C-acyltransferase (butanoyl-CoA) (r), EC 2.3.1.9
   Acetyl-CoA + Butanoyl-CoA <=> 3-Oxohexanoyl-CoA + CoA  (cytosol)
   Genes: WP_029912042.1 or WP_029914533.1 or WP_029916292.1 or WP_029916348.1 or WP_051689756.1

23. 3-hydroxyacyl-CoA dehydrogenase (3-oxohexanoyl-CoA), EC 1.1.1.35
   3-Oxohexanoyl-CoA + H+ + NADH <=> (S)-3-Hydroxyhexanoyl-CoA + NAD+  (cytosol)
   Genes: WP_029912054.1 or WP_051689753.1 or WP_051689755.1 or WP_084167451.1

24. 3-hydroxyacyl-CoA dehydrogenase (3-oxohexanoyl-CoA), EC 1.1.1.35
   (S)-3-Hydroxyhexanoyl-CoA + NAD+ => 3-Oxohexanoyl-CoA + H+ + NADH  (cytosol)
   Genes: WP_029915247.1 or WP_051689753.1 or WP_051689755.1

25. Acetyl-CoA C-acyltransferase (hexanoyl-CoA) (r), EC 2.3.1.9
   Acetyl-CoA + Hexanoyl-CoA (n-C6:0CoA) <=> 3-Oxooctanoyl-CoA + CoA  (cytosol)
   Genes: WP_029912042.1 or WP_029916292.1 or WP_029916348.1 or WP_051689756.1

26. 3-hydroxyacyl-CoA dehydrogenase (3-oxooctanoyl-CoA), EC 1.1.1.35
   3-Oxooctanoyl-CoA + H+ + NADH <=> (S)-3-Hydroxyoctanoyl-CoA + NAD+  (cytosol)
   Genes: WP_029912054.1 or WP_051689753.1 or WP_051689755.1 or WP_084167451.1

27. 3-hydroxyacyl-CoA dehydrogenase (3-oxooctanoyl-CoA), EC 1.1.1.35
   (S)-3-Hydroxyoctanoyl-CoA + NAD+ => 3-Oxooctanoyl-CoA + H+ + NADH  (cytosol)
   Genes: WP_029915247.1 or WP_051689753.1 or WP_051689755.1

28. Acetyl-CoA C-acyltransferase (octanoyl-CoA) (r), EC 2.3.1.9
   Acetyl-CoA + Octanoyl-CoA (n-C8:0CoA) <=> 3-Oxodecanoyl-CoA + CoA  (cytosol)
   Genes: WP_029912042.1 or WP_029916292.1 or WP_029916348.1 or WP_051689756.1

29. 3-hydroxyacyl-CoA dehydrogenase (3-oxodecanoyl-CoA), EC 1.1.1.35
   3-Oxodecanoyl-CoA + H+ + NADH <=> (S)-3-Hydroxydecanoyl-CoA + NAD+  (cytosol)
   Genes: WP_029912054.1 or WP_051689753.1 or WP_051689755.1 or WP_084167451.1

30. 3-hydroxyacyl-CoA dehydratase (3-hydroxydecanoyl-CoA), EC 4.2.1.74
   (S)-3-Hydroxydecanoyl-CoA <=> Trans-Dec-2-enoyl-CoA + H2O  (cytosol)
   Genes: WP_029909619.1 or WP_029918201.1 or WP_051689753.1 or WP_051689755.1

31. Acyl-CoA dehydrogenase (decanoyl-CoA), EC 1.3.99.3
   Decanoyl-CoA (n-C10:0CoA) + FAD <=> Trans-Dec-2-enoyl-CoA + FADH2  (cytosol)
   Genes: WP_029912052.1 or WP_029915963.1

32. 3-hydroxyacyl-CoA dehydrogenase (3-oxodecanoyl-CoA), EC 1.1.1.35
   (S)-3-Hydroxydecanoyl-CoA + NAD+ => 3-Oxodecanoyl-CoA + H+ + NADH  (cytosol)
   Genes: WP_029915247.1 or WP_051689753.1 or WP_051689755.1

33. Acetyl-CoA C-acyltransferase (dodecanoyl-CoA) (r), EC 2.3.1.9
   Acetyl-CoA + Dodecanoyl-CoA (n-C12:0CoA) <=> 3-Oxotetradecanoyl-CoA + CoA  (cytosol)
   Genes: WP_029912042.1 or WP_029916292.1 or WP_029916348.1 or WP_051689756.1

34. 3-hydroxyacyl-CoA dehydrogenase (3-oxotetradecanoyl-CoA), EC 1.1.1.35
   3-Oxotetradecanoyl-CoA + H+ + NADH <=> (S)-3-Hydroxytetradecanoyl-CoA + NAD+  (cytosol)
   Genes: WP_029912054.1 or WP_051689753.1 or WP_051689755.1 or WP_084167451.1

35. 3-hydroxyacyl-CoA dehydrogenase (3-oxotetradecanoyl-CoA), EC 1.1.1.35
   (S)-3-Hydroxytetradecanoyl-CoA + NAD+ => 3-Oxotetradecanoyl-CoA + H+ + NADH  (cytosol)
   Genes: WP_029915247.1 or WP_051689753.1 or WP_051689755.1

36. Acetyl-CoA C-acyltransferase (tetradecanoyl-CoA) (r), EC 2.3.1.9
   Acetyl-CoA + Tetradecanoyl-CoA (n-C14:0CoA) <=> 3-Oxohexadecanoyl-CoA + CoA  (cytosol)
   Genes: WP_029912042.1 or WP_029916292.1 or WP_029916348.1 or WP_051689756.1

37. 3-hydroxyacyl-CoA dehydrogenase (3-oxohexadecanoyl-CoA), EC 1.1.1.35
   3-Oxohexadecanoyl-CoA + H+ + NADH <=> (S)-3-Hydroxyhexadecanoyl-CoA + NAD+  (cytosol)
   Genes: WP_029912054.1 or WP_051689753.1 or WP_051689755.1 or WP_084167451.1

38. 3-hydroxyacyl-CoA dehydrogenase (3-oxohexadecanoyl-CoA), EC 1.1.1.35
   (S)-3-Hydroxyhexadecanoyl-CoA + NAD+ => 3-Oxohexadecanoyl-CoA + H+ + NADH  (cytosol)
   Genes: WP_029915247.1 or WP_051689753.1 or WP_051689755.1

39. Acetyl-CoA acyltransferase (hexadecanoyl-CoA), (r)
   3-Oxooctadecanoyl-CoA + CoA <=> Acetyl-CoA + Palmitoyl-CoA (n-C16:0CoA)  (cytosol)
   Genes: WP_029912042.1 or WP_029916292.1 or WP_029916348.1 or WP_051689756.1

40. Acetyl-CoA carboxylase, EC 6.4.1.2
   Acetyl-CoA + ATP + Bicarbonate => ADP + H+ + Malonyl-CoA + Phosphate  (cytosol)
   Genes: WP_029911616.1 and WP_029917612.1 and WP_029918146.1 and WP_029918147.1

41. Malonyl-CoA-ACP transacylase, EC 2.3.1.86
   Acyl carrier protein + Malonyl-CoA <=> CoA + Malonyl-[acyl-carrier protein]  (cytosol)
   Genes: WP_029917794.1

42. Beta-ketoacyl-ACP synthase, EC 2.3.1.86
   Acetyl-ACP + H+ + Malonyl-[acyl-carrier protein] => Acyl carrier protein + Acetoacetyl-ACP + CO2  (cytosol)
   Genes: WP_029915062.1 or WP_029915066.1 or WP_029915088.1 or WP_029915103.1 or WP_029917793.1 or WP_029917797.1 or WP_029918088.1

43. Acetyl-CoA ACP transacylase, EC 2.3.1.86
   Acyl carrier protein + Acetyl-CoA <=> Acetyl-ACP + CoA  (cytosol)
   Genes: WP_029915062.1 or WP_029915088.1 or WP_029915103.1 or WP_029917793.1 or WP_029917797.1 or WP_029918088.1

44. Beta-ketoacyl-ACP synthase (2), EC 2.3.1.180
   Acetyl-CoA + H+ + Malonyl-[acyl-carrier protein] => Acetoacetyl-ACP + CO2 + CoA  (cytosol)
   Genes: WP_029915088.1 or WP_029915103.1 or WP_029917793.1 or WP_029917797.1 or WP_029918088.1

45. 3-hydroxy-myristoyl-ACP synthesis
   Dodecanoyl-ACP (n-C12:0ACP) + 2 H+ + Malonyl-[acyl-carrier protein] + NADPH => (R)-3-Hydroxytetradecanoyl-[acyl-carrier protein] + Acyl carrier protein + CO2 + NADP+  (cytosol)
   Genes: (WP_029915060.1 and WP_029915062.1) or (WP_029915060.1 and WP_029915088.1)

46. Malonyl-ACP decarboxylase, EC 4.1.1.87
   H+ + Malonyl-[acyl-carrier protein] => Acetyl-ACP + CO2  (cytosol)
   Genes: WP_029915062.1 or WP_029915103.1 or WP_029917793.1 or WP_029917797.1 or WP_029918088.1

47. Acetyl-CoA C-acyltransferase (decanoyl-CoA) (r), EC 2.3.1.9
   3-Oxododecanoyl-CoA + CoA => Acetyl-CoA + Decanoyl-CoA (n-C10:0CoA)  (cytosol)
   Genes: WP_029912042.1 or WP_029916292.1 or WP_029916348.1 or WP_051689756.1

48. 3-hydroxyacyl-CoA dehydrogenase (3-oxododecanoyl-CoA), EC 1.1.1.35
   3-Oxododecanoyl-CoA + H+ + NADH <=> (S)-3-Hydroxydodecanoyl-CoA + NAD+  (cytosol)
   Genes: WP_029912054.1 or WP_051689753.1 or WP_051689755.1 or WP_084167451.1

49. 3-hydroxyacyl-CoA dehydrogenase (3-oxododecanoyl-CoA), EC 1.1.1.35
   (S)-3-Hydroxydodecanoyl-CoA + NAD+ => 3-Oxododecanoyl-CoA + H+ + NADH  (cytosol)
   Genes: WP_029915247.1 or WP_051689753.1 or WP_051689755.1

50. 3-hydroxyacyl-CoA dehydrogenase (3-oxooctadecanoyl-CoA), peroxisomal, EC 1.1.1.35
   3-Oxooctadecanoyl-CoA + H+ + NADH <=> (S)-3-Hydroxyoctadecanoyl-CoA + NAD+  (cytosol)
   Genes: WP_029912054.1 or WP_051689753.1 or WP_051689755.1 or WP_084167451.1

51. 3-hydroxyacyl-CoA dehydrogenase (3-oxooctadecanoyl-CoA), EC 1.1.1.35
   (S)-3-Hydroxyoctadecanoyl-CoA + NAD+ => 3-Oxooctadecanoyl-CoA + H+ + NADH  (cytosol)
   Genes: WP_029915247.1 or WP_051689753.1 or WP_051689755.1